A KEGG organism pathway
Organism: Pasteurella multocida ATCC 43137 (Prokaryotes > Bacteria > other Gammaproteobacteria > Pasteurella)
Genes are placed on KEGG's reference pathway by orthology. The organism may not use every step.

Reaction sequence 1 (genes listed for only part of it)
1. Tetrahydrofolate <=> 5,10-Methylenetetrahydrofolate. 5,10-Methylenetetrahydrofolate + Glycine + H2O <=> Tetrahydrofolate + L-Serine (R00945, EC 2.1.2.1). Catalysed by glycine hydroxymethyltransferase: glyA (DR93_1838).
2. 5,10-Methylenetetrahydrofolate <=> 5,10-Methenyltetrahydrofolate. 5,10-Methylenetetrahydrofolate + NADP+ <=> 5,10-Methenyltetrahydrofolate + NADPH (R01220, EC 1.5.1.5). Catalysed by methylenetetrahydrofolate dehydrogenase (NADP+) / methenyltetrahydrofolate cyclohydrolase: DR93_2150.
3. 5,10-Methenyltetrahydrofolate <=> 10-Formyltetrahydrofolate. 5,10-Methenyltetrahydrofolate + H2O <=> 10-Formyltetrahydrofolate + H+ (R01655, EC 3.5.4.9). Catalysed by methylenetetrahydrofolate dehydrogenase (NADP+) / methenyltetrahydrofolate cyclohydrolase: DR93_2150.
4. 10-Formyltetrahydrofolate <=> Tetrahydrofolate. Reaction R00943. No gene is listed for this step.

Further reactions
  5,10-Methylenetetrahydrofolate <=> Dihydrofolate. dUMP + 5,10-Methylenetetrahydrofolate <=> Dihydrofolate + dTMP (R02101, EC 2.1.1.45). Catalysed by thymidylate synthase: thyA (DR93_1994).
  Dihydrofolate <=> Tetrahydrofolate. Tetrahydrofolate + NAD+ <=> Dihydrofolate + NADH + H+ (R00936, EC 1.5.1.3). Catalysed by dihydrofolate reductase: folA (DR93_41).
  Dihydrofolate <=> Tetrahydrofolate. Tetrahydrofolate + NADP+ <=> Dihydrofolate + NADPH + H+ (R00939, EC 1.5.1.3). Catalysed by dihydrofolate reductase: folA.
  5,10-Methylenetetrahydrofolate => 5-Methyltetrahydrofolate. 5-Methyltetrahydrofolate + NAD+ <=> 5,10-Methylenetetrahydrofolate + NADH + H+ (R07168, EC 1.5.1.54). Catalysed by methylenetetrahydrofolate reductase (NADH): metF (DR93_1825).
  Folinic acid => 5,10-Methenyltetrahydrofolate. ATP + Folinic acid + H+ <=> ADP + Orthophosphate + 5,10-Methenyltetrahydrofolate (R02301, EC 6.3.3.2). Catalysed by 5-formyltetrahydrofolate cyclo-ligase: DR93_640.
  5,10-Methenyltetrahydrofolate => Tetrahydrofolate. 5'-Phosphoribosylglycinamide + 5,10-Methenyltetrahydrofolate + H2O <=> 5'-Phosphoribosyl-N-formylglycinamide + Tetrahydrofolate (R04326, EC 2.1.2.2). Catalysed by phosphoribosylglycinamide formyltransferase 1: purN (DR93_2059).
  10-Formyltetrahydrofolate => Tetrahydrofolate. 10-Formyltetrahydrofolate + H2O <=> Formate + Tetrahydrofolate (R00944, EC 3.5.1.10). Catalysed by formyltetrahydrofolate deformylase: purU (DR93_1714).
  10-Formyltetrahydrofolate => Tetrahydrofolate. L-Methionyl-tRNA + 10-Formyltetrahydrofolate <=> Tetrahydrofolate + N-Formylmethionyl-tRNA (R03940, EC 2.1.2.9). Catalysed by methionyl-tRNA formyltransferase: fmt (DR93_408).
  10-Formyltetrahydrofolate <=> Tetrahydrofolate. 10-Formyltetrahydrofolate + 5'-Phosphoribosylglycinamide <=> Tetrahydrofolate + 5'-Phosphoribosyl-N-formylglycinamide (R04325, EC 2.1.2.2). Catalysed by phosphoribosylglycinamide formyltransferase 1: purN.
  10-Formyltetrahydrofolate <=> Tetrahydrofolate. 10-Formyltetrahydrofolate + 1-(5'-Phosphoribosyl)-5-amino-4-imidazolecarboxamide <=> Tetrahydrofolate + 1-(5'-Phosphoribosyl)-5-formamido-4-imidazolecarboxamide (R04560, EC 2.1.2.3). Catalysed by phosphoribosylaminoimidazolecarboxamide formyltransferase / IMP cyclohydrolase: purH (DR93_1841).
  Folate => Tetrahydrofolate. Tetrahydrofolate + 2 NAD+ <=> Folate + 2 NADH + 2 H+ (R00937, EC 1.5.1.3). Catalysed by dihydrofolate reductase: folA.
  Folate => Tetrahydrofolate. Tetrahydrofolate + 2 NADP+ <=> Folate + 2 NADPH + 2 H+ (R00940, EC 1.5.1.3). Catalysed by dihydrofolate reductase: folA.
  Folate <=> Dihydrofolate. Dihydrofolate + NAD+ <=> Folate + NADH + H+ (R02235, EC 1.5.1.3). Catalysed by dihydrofolate reductase: folA.
  Folate <=> Dihydrofolate. Dihydrofolate + NADP+ <=> Folate + NADPH + H+ (R02236, EC 1.5.1.3). Catalysed by dihydrofolate reductase: folA.

Name of this pathway: One carbon pool by folate - Pasteurella multocida ATCC 43137
KEGG pathway pmul00670
Class: Metabolism > Metabolism of cofactors and vitamins

Modules complete in this genome
  Tetrahydrofolate biosynthesis, GTP => THF (M00126)
